Path2Models BMID000000141580: Nicotinate and nicotinamide metabolism
Organism: Debaryomyces hansenii (strain ATCC 36239 / CBS 767 / JCM 1990 / NBRC 0083 / IGC 2968)
16 reactions and 12 genes.
The model assigns no subsystems; reactions are grouped by the KEGG pathway of their KEGG reaction, so a group may be only a fragment of its pathway. Arrows are two-way because the pipeline did not curate directions.

- 2 H(+) + 5-phosphoribosyl diphosphate + quinolinate(2-) ⇌ diphosphate(3-) + CO(2) + nicotinate beta-D-ribonucleotide in the intracellular. Nicotinate-nucleotide:pyrophosphate phosphoribosyltransferase (carboxylating) (EC 2.4.2.19), encoded by DEHA2F26378g.
- nicotinate beta-D-ribonucleotide + H2O ⇌ beta-D-ribosylnicotinate + phosphate in the intracellular. Nicotinate D-ribonucleotide phosphohydrolase (EC 3.1.3.5), encoded by PHO100.
- H(+) + nicotinate beta-D-ribonucleotide + ADP ⇌ beta-D-ribosylnicotinate + ATP in the intracellular. ATP:beta-D-ribosylnicotinate 5-phosphotransferase (EC 2.7.1.173), encoded by DEHA2F21186g.
- H(+) + nicotinate + alpha-D-ribose 1-phosphate(2-) ⇌ beta-D-ribosylnicotinate + phosphate in the intracellular. Nicotinate D-ribonucleoside:orthophosphate ribosyltransferase (EC 2.4.2.1), encoded by PNP1.
- H(+) + nicotinate + beta-D-ribose ⇌ beta-D-ribosylnicotinate + H2O in the intracellular. nicotinate D-ribonucleoside ribohydrolase (EC 3.2.2.3), encoded by DEHA2C09834g.
- H(+) + nicotinate beta-D-ribonucleotide + ATP ⇌ diphosphate(3-) + deamido-NAD(2-) in the intracellular. ATP:nicotinamide-nucleotide adenylyltransferase (EC 2.7.7.1, 2.7.7.18), encoded by DEHA2C11704g.
- H2O + ATP + deamido-NAD(2-) + L-glutamine zwitterion ⇌ H(+) + diphosphate(3-) + AMP + NAD(+) + L-glutamate in the intracellular. Deamido-NAD+:L-glutamine amido-ligase (AMP-forming) (EC 6.3.1.5, 6.3.5.1), encoded by DEHA2A01540g.
- H(+) + ATP + beta-nicotinamide D-ribonucleotide ⇌ diphosphate(3-) + NAD(+) in the intracellular. ATP:nicotinamide-nucleotide adenylyltransferase (EC 2.7.7.1, 2.7.7.18), encoded by DEHA2C11704g.
- H2O + NAD(+) ⇌ H(+) + nicotinamide + ADP-D-ribose in the intracellular. NAD nucleosidase, mitochondrial (EC 3.2.2.5, 3.2.2.6, 3.5.1.-), encoded by HST1 or HST3 or HST2.
- H2O + nicotinamide ⇌ NH4(+) + nicotinate in the intracellular. Nicotinamide amidohydrolase (EC 3.5.1.19), encoded by PNC1.
- H(+) + nicotinate + 5-phosphoribosyl diphosphate ⇌ diphosphate(3-) + nicotinate beta-D-ribonucleotide in the intracellular. Nicotinate D-ribonucleotide:diphosphate phosphoribosyltransferase (EC 2.4.2.11), encoded by NPT1.
- H(+) + diphosphate(3-) + AMP + NAD(+) ⇌ NH4(+) + ATP + deamido-NAD(2-) in the intracellular. deamido-NAD+:ammonia ligase (AMP-forming) (EC 6.3.1.5, 6.3.5.1), encoded by DEHA2A01540g.
- H(+) + nicotinamide + alpha-D-ribose 1-phosphate(2-) ⇌ beta-nicotinamide D-riboside + phosphate in the intracellular. N-Ribosylnicotinamide:orthophosphate ribosyltransferase (EC 2.4.2.1), encoded by PNP1.
- H2O + beta-nicotinamide D-ribonucleotide ⇌ beta-nicotinamide D-riboside + phosphate in the intracellular. Nicotinamide ribonucleotide phosphohydrolase (EC 3.1.3.5), encoded by PHO100.
- H(+) + beta-nicotinamide D-ribonucleotide + ADP ⇌ beta-nicotinamide D-riboside + ATP in the intracellular. ATP:N-ribosylnicotinamide 5'-phosphotransferase (EC 2.7.1.22), encoded by DEHA2F21186g.
- H(+) + nicotinamide + beta-D-ribose ⇌ beta-nicotinamide D-riboside + H2O in the intracellular. N-ribosylnicotinamide ribohydrolase (EC 3.2.2.1, 3.2.2.3), encoded by DEHA2C09834g.

Genes: DEHA2F26378g, PHO100, DEHA2F21186g, PNP1, DEHA2C11704g, DEHA2A01540g, NPT1, PNC1, HST1, HST3, HST2, DEHA2C09834g